Amino acids and related molecules in Alicyclobacillus mali NBRC 102425
Subsystem of EMBL GEMs Alicyclobacillus mali NBRC 102425, a genome-scale metabolic model of Alicyclobacillus mali NBRC 102425. It holds 24 reactions and 20 genes.
The model file names no subsystems; reactions are grouped by the subsystem or pathway that their identifiers have in BiGG, VMH, KEGG or MetaCyc, so a group may be only a fragment of its pathway.

- Acetyl-CoA + H2O + 2,3,4,5-Tetrahydrodipicolinate → CoA + N Acetyl L 2 amino 6 oxopimelate in the cytosol. Tetrahydrodipicolinate acetyltransferase (EC 2.3.1.-, 2.3.1.89), encoded by WP_067846837.1.
- L-Glutamate + N Acetyl L 2 amino 6 oxopimelate → 2-Oxoglutarate + N6 Acetyl LL 2 6 diaminopimelate in the cytosol. Acetyl L L diaminopimelate aminotransferase, encoded by WP_067846843.1.
- H2O + N6 Acetyl LL 2 6 diaminopimelate ⇌ LL-2,6-Diaminoheptanedioate + Acetate in the cytosol. N6 acetyl LL 2 6 diaminoheptanedioate amidohydrolase, encoded by WP_067846840.1.
- 2-Oxoglutarate + L Ornithine → L-Glutamate + L-Glutamate 5-semialdehyde in the cytosol. Ornithine transaminase (EC 2.6.1.13), encoded by WP_067851164.1.
- L-Glutamate + 3-(Imidazol-4-yl)-2-oxopropyl phosphate → 2-Oxoglutarate + H+ + L-Histidinol phosphate in the cytosol. Histidinol phosphate transaminase (EC 2.6.1.9), encoded by WP_067847738.1 or WP_067847904.1.
- L-Arginine + H2O → Urea + L Ornithine in the cytosol. Arginase (EC 3.5.3.1), encoded by WP_067851147.1.
- Carbamoyl phosphate + L Ornithine ⇌ L-Citrulline + H+ + Phosphate in the cytosol. Ornithine carbamoyltransferase (EC 2.1.3.3), encoded by WP_067851221.1.
- (R)-2,3-Dihydroxy-3-methylpentanoate → H2O + R 2 Oxo 3 methylpentanoate in the cytosol. Dihydroxy acid dehydratase  2 3 dihydroxy 3 methylpentanoate, encoded by WP_067845605.1.
- H2O + L-Isoleucine + NAD+ ⇌ H+ + NADH + Ammonium + R 2 Oxo 3 methylpentanoate in the cytosol. Isoleucine dehydrogenase (EC 1.4.1.20, 1.4.1.9), encoded by WP_067848711.1.
- 2,3-diketo-5-methylthio-1-phosphopentane ⇌ H+ + 2 hydroxy 3 keto 5 methylthiopentenyl 1 phosphate in the cytosol. 2 3 diketo 5 methylthiopentyl 1 phosphate enolase (EC 3.1.3.77, 5.3.2.5), encoded by WP_067849363.1.
- H2O + 2 hydroxy 3 keto 5 methylthiopentenyl 1 phosphate → H+ + Phosphate + 1 2 dihydroxy 3 keto 5 methylthiopentene in the cytosol. 2 hydroxy 3 keto 5 methylthiopentenyl 1 phosphate phophatase, encoded by WP_067849366.1.
- NAD+ + 3-Hydroxy-2-methylpropanoate → H+ + NADH + 2R 2 Methyl 3 oxopropanoate in the cytosol. 3 hydroxyisobutyrate dehydrogenase, no gene assigned.
- L-Glutamine + 5-[(5-phospho-1-deoxyribulos-1-ylamino)methylideneamino]-1-(5-phosphoribosyl)imidazole-4-carboxamide → 5-Amino-1-(5-Phospho-D-ribosyl)imidazole-4-carboxamide + D-erythro-1-(Imidazol-4-yl)glycerol 3-phosphate + L-Glutamate + 2 H+ in the cytosol. Imidazole glycerol 3 phosphate synthase (EC 2.4.2.-, 4.1.3.-, 4.3.2.), encoded by WP_067847915.1.
- D-erythro-1-(Imidazol-4-yl)glycerol 3-phosphate + H+ → H2O + 3-(Imidazol-4-yl)-2-oxopropyl phosphate in the cytosol. Imidazoleglycerol phosphate dehydratase (EC 4.2.1.19), encoded by WP_067847897.1.
- CoA + NAD+ + S Methylmalonate semialdehyde → CO2 + NADH + Propanoyl-CoA in the cytosol. Methylmalonate semialdehyde dehydrogenase  acylating, encoded by WP_067850804.1.
- H+ + H2O + 1-(5-Phosphoribosyl)-AMP → 1-(5-Phosphoribosyl)-5-[(5-phosphoribosylamino)methylideneamino]imidazole-4-carboxamide in the cytosol. Phosphoribosyl AMP cyclohydrolase (EC 3.5.4.19), encoded by WP_067847920.1.
- H2O + S-Ribosyl-L-homocysteine → L-Homocysteine + D-Ribose in the cytosol. 5 deoxyribos 5 ylhomocysteinase (EC 4.4.1.21), no gene assigned.
- O-Succinyl-L-homoserine + Methanethiol → H+ + L-Methionine + Succinate in the cytosol. O succinylhomoserine lyase  methanethiol (EC 4.2.99.9), encoded by WP_067847810.1.
- Hydrogen peroxide + L-Methionine → H2O + L methionine R oxide in the cytosol. L methionine R oxide  H2O2, encoded by WP_067845446.1.
- Reduced thioredoxin + L methionine R oxide → H2O + L-Methionine + Oxidized thioredoxin in the cytosol. L methionine R oxide reductase  trdrd, encoded by WP_067845446.1.
- Hydrogen peroxide + L-Methionine → H2O + L Methionine S oxide in the cytosol. L methionine S oxide reductase  H2O2, encoded by WP_067847686.1.
- Reduced thioredoxin + L Methionine S oxide → H2O + L-Methionine + Oxidized thioredoxin in the cytosol. L methionine S oxide reductase  trdrd (EC 1.8.4.13, 1.8.4.14), encoded by WP_067847686.1.
- L-Cysteine + H2O → H+ + Hydrogen sulfide + Ammonium + Pyruvate in the cytosol. Tryptophanase  L cysteine (EC 4.4.1.1, 4.4.1.28, 4.4.1.8), encoded by WP_067847810.1.
- L-Aspartate + 2-keto-4-methylthiobutyrate → L-Methionine + Oxaloacetate in the cytosol. 2 keto 4 methylthiobutyrate transamination, encoded by WP_067849656.1.